# Amino acid metabolism > degradation > gamma-aminobutyrate (GABA) > gamma-hydroxybutyrate formation > bifunctional gamma-hydroxybutyrate dehydrogenase and glyoxylate reductase

Organism: Cucumis sativus L.
Source: MapMan bin assignment (PLAZA 5.0)

Genes assigned to this bin (2):
- CsaV3_3G043770
- CsaV3_3G043780

Identifier: 4.2.2.3.1
Parent bin: Amino acid metabolism > degradation > gamma-aminobutyrate (GABA) > gamma-hydroxybutyrate formation
